ACTN4: predicted functional interactions
Reactome functional interaction network. Organism: Homo sapiens.

- ACTN4 has a predicted functional interaction (classifier score) with ACTN1 (0.97), ACTN2 (0.90), ACTN3 (0.94), ACTR2 (0.92), ATG16L1 (0.91), CAPZA1 (0.88), CAPZB (0.89), CLN5 (0.93), CTNNB1 (0.93), CTTN (0.88), DHX9 (0.93), EZR (0.92), GRB2 (0.90), GSN (0.88), HDAC2 (0.88), HGS (0.93), HMGB1 (0.88), HNRNPD (0.88), HNRNPU (0.88), HSPA5 (0.88), HSPA8 (0.93), IQGAP1 (0.89), KPNA2 (0.88), LMO7 (0.92), MYH9 (0.95), MYO1C (0.92), PDLIM1 (0.96), PDLIM7 (0.91), PPP1R12A (0.92), RPS3 (0.93), SEPTIN9 (0.89), TJP1 (0.94), TPM1 (0.89), TPM2 (0.89), TPM3 (0.89), TPM4 (0.91), TRIM3 (0.93), TSG101 (0.91), VCP (0.88), YBX1 (0.93).